Drug metabolism - cytochrome P450 - Harpegnathos saltator (Jerdon's jumping ant)
KEGG pathway hst00982
Organism: Harpegnathos saltator (Jerdon's jumping ant) (Eukaryotes > Animals > Insects > Hymenoptera)
Derived from the reference map by orthology, which does not show that the pathway is active here.
Class: Metabolism > Xenobiotics biodegradation and metabolism

Reactions
- Morphine (BAN) => Morphine-3-glucuronide. Morphine + UDP-glucuronate <=> Morphine-3-glucuronide + UDP (R08262, EC 2.4.1.17). Catalysed by glucuronosyltransferase: 105180584, 105184687, 105182587, 105186001, 105192557, 105185608, 105185996, 105187575, 105189428, 105189623, 112590505, 105186051, 105180583, 112590506, 105186006, 105188457, 105185712, 105186527, 105188250, 105183947.
- Morphine (BAN) => Morphine-6-glucuronide. Morphine + UDP-glucuronate <=> Morphine-6-glucuronide + UDP (R08263, EC 2.4.1.17). Catalysed by glucuronosyltransferase: 105180584, 105184687, 105182587, 105186001, 105192557, 105185608, 105185996, 105187575, 105189428, 105189623, 112590505, 105186051, 105180583, 112590506, 105186006, 105188457, 105185712, 105186527, 105188250, 105183947.
- Codeine (USP) => Codeine-6-glucuronide. UDP-glucuronate + Codeine <=> UDP + Codeine-6-glucuronide (R08261, EC 2.4.1.17). Catalysed by glucuronosyltransferase: 105180584, 105184687, 105182587, 105186001, 105192557, 105185608, 105185996, 105187575, 105189428, 105189623, 112590505, 105186051, 105180583, 112590506, 105186006, 105188457, 105185712, 105186527, 105188250, 105183947.
- Aldophosphamide => 4-Glutathionyl cyclophosphamide. Aldophosphamide + Glutathione <=> 4-Glutathionyl cyclophosphamide + H2O (R08280, EC 2.5.1.18). Catalysed by glutathione S-transferase: 105181547, 105188268, GstD1 (105189222), gfzf (105190153), 105189251, 105182025; prostaglandin-H2 D-isomerase / glutathione transferase: 105189017, 105189054, 105181736, 105189018.
- Aldophosphamide => Alcophosphamide. Aldophosphamide + NADH + H+ <=> Alcophosphamide + NAD+ (R08281, EC 1.1.1.1). Catalysed by S-(hydroxymethyl)glutathione dehydrogenase / alcohol dehydrogenase: Fdh (105182327).
- 2-Phenyl-1,3-propanediol monocarbamate => 3-Carbamoyl-2-phenylpropionaldehyde. 2-Phenyl-1,3-propanediol monocarbamate + NAD+ <=> 3-Carbamoyl-2-phenylpropionaldehyde + NADH + H+ (R08306, EC 1.1.1.1). Catalysed by S-(hydroxymethyl)glutathione dehydrogenase / alcohol dehydrogenase: Fdh.
- 4-Hydroxy-5-phenyltetrahydro-1,3-oxazin-2-one => 5-Phenyl-1,3-oxazinane-2,4-dione. 4-Hydroxy-5-phenyltetrahydro-1,3-oxazin-2-one + NAD+ <=> 5-Phenyl-1,3-oxazinane-2,4-dione + NADH + H+ (R08310, EC 1.1.1.1). Catalysed by S-(hydroxymethyl)glutathione dehydrogenase / alcohol dehydrogenase: Fdh.
